# D-Amino acid metabolism - Fusarium musae
KEGG pathway fmu00470
Organism: Fusarium musae (Eukaryotes > Fungi > Ascomycetes > Sordariomycetes)
Derived from the reference map by orthology, which does not show that the pathway is active here.
Class: Metabolism > Metabolism of other amino acids

Reactions:
* cis-4-Hydroxy-D-proline => 1-Pyrroline-4-hydroxy-2-carboxylate. cis-4-Hydroxy-D-proline + Oxygen <=> 1-Pyrroline-4-hydroxy-2-carboxylate + Hydrogen peroxide (R04221, EC 1.4.3.3). Catalysed by D-amino-acid oxidase: J7337_000052, J7337_000144, J7337_004523, J7337_006168, J7337_008080, J7337_011907.
* D-Arginine => D-Ornithine. D-Arginine + H2O <=> D-Ornithine + Urea (R02458, EC 3.5.3.10). Catalysed by guanidinobutyrase / D-arginase: J7337_007275, J7337_009703, J7337_010314.
* D-Ornithine => 5-Amino-2-oxopentanoic acid. D-Ornithine + H2O + Oxygen <=> 5-Amino-2-oxopentanoic acid + Ammonia + Hydrogen peroxide (R02457, EC 1.4.3.3). Catalysed by D-amino-acid oxidase: J7337_000052, J7337_000144, J7337_004523, J7337_006168, J7337_008080, J7337_011907.
* D-Arginine => 5-Guanidino-2-oxopentanoate. D-Arginine + H2O + Oxygen <=> 5-Guanidino-2-oxopentanoate + Ammonia + Hydrogen peroxide (R02923, EC 1.4.3.3). Catalysed by D-amino-acid oxidase: J7337_000052, J7337_000144, J7337_004523, J7337_006168, J7337_008080, J7337_011907.
* D-Serine <=> Pyruvate. D-Serine <=> Pyruvate + Ammonia (R00221, EC 4.3.1.18). Catalysed by D-serine ammonia-lyase: J7337_005329.
* D-Proline => 1-Pyrroline-2-carboxylate. D-Proline + Oxygen <=> 1-Pyrroline-2-carboxylate + Hydrogen peroxide (R02894, EC 1.4.3.3). Catalysed by D-amino-acid oxidase: J7337_000052, J7337_000144, J7337_004523, J7337_006168, J7337_008080, J7337_011907.
* LL-2,6-Diaminoheptanedioate <=> meso-2,6-Diaminoheptanedioate (R02735, EC 5.1.1.7). Catalysed by diaminopimelate epimerase: J7337_000089.
